A KEGG organism pathway
Organism: Paenibacillus pabuli (Prokaryotes > Bacteria > Bacilli > Paenibacillus)
Genes are placed on KEGG's reference pathway by orthology. The organism may not use every step.

Interactions and regulation (reference wiring, genes placed by orthology)
  Sulfate/Thiosulfate is linked to the complex of KET34_07725 [cysA] + cysW/KET34_07720 [cysW] + cysT (relation type not given).
  Orthophosphate is linked to the complex of pstB + pstA + pstC + KET34_26630 [pstS]/KET34_02440 [pstS] (relation type not given).
  L-Glutamine is linked to the complex of KET34_16605 [glnQ] + KET34_16600 [glnH] (relation type not given).
  Orthophosphoric monoester is linked to the complex of phnC/KET34_20855 [phnC] + phnE + KET34_05590 [phnD]/KET34_13635 [phnD] (relation type not given).
  Taurine is linked to the complex of KET34_23325 [tauC] + KET34_23320 [tauA] (relation type not given).
  Alkanesulfonate is linked to the complex of KET34_04705 [ssuB] + KET34_04710 [ssuC] + KET34_04715 [ssuA] (relation type not given).
  4-Amino-5-hydroxymethyl-2-methylpyrimidine/N-Formyl-4-amino-5-aminomethyl-2-methylpyrimidine is linked to the complex of KET34_04695 [thiZ] + KET34_04690 [thiX] + KET34_04685 [thiY] (relation type not given).
  L-Aspartate/L-Glutamate/L-Glutamine is linked to the complex of KET34_02090 [peb1A] + KET34_02080 [peb1B]/KET34_02085 [peb1B] + KET34_02095 [peb1C] (relation type not given).
  Hemine is linked to the complex of KET34_08615 [hrtA] + KET34_08610 [hrtB] (relation type not given).
  Spermidine/Putrescine is linked to the complex of KET34_32090 [potA]/KET34_17075 [potA] + KET34_32085 [potB] + KET34_32080 [potC] + KET34_32075 [potD] (relation type not given).
  Fe3+ is linked to the complex of KET34_01770 [afuC] + KET34_01780 [afuB]/KET34_19940 [afuB] + KET34_01775 [afuA]/KET34_19945 [afuA] (relation type not given).
  Molybdate is linked to the complex of modB + modA (relation type not given).
  L-Cystine is linked to the complex of KET34_29915 [tcyC] + KET34_29920 [tcyB] + KET34_29925 [tcyA] (relation type not given).
  L-Cystine is linked to the complex of KET34_28175 [tcyN] + KET34_28180 [tcyM] + KET34_28185 [tcyL] + KET34_28190 [tcyK] (relation type not given).
  Bacitracin is linked to the complex of KET34_09000 [bceA]/KET34_20040 [bceA] + KET34_09005 [bceB]/KET34_20035 [bceB] (relation type not given).
  L-Arginine/L-Lysine/L-Histidine is linked to the complex of KET34_01630 [artP] + KET34_20805 [artQ]/KET34_01635 [artQ] + KET34_20800 [artR] (relation type not given).
  Maltose/Maltodextrin is linked to ugpC (relation type not given).
  Betaine/Choline/L-Proline is linked to the complex of KET34_07310 [proV] + KET34_07305 [proW] (relation type not given).
  Betaine/Choline/L-Proline is linked to the complex of KET34_14735 [opuA] + opuFB (relation type not given).
  Galactose oligosaccharide/Cyclomaltodextrin/Maltodextrin is linked to the complex of ugpC + KET34_05055 [ganQ] + KET34_05050 [ganP] + KET34_05045 [cycB] (relation type not given).
  Melibiose/Raffinose/Isomaltotriose is linked to the complex of ugpC + KET34_23065 [msmG] group (KET34_23065 [msmG], KET34_23285 [msmG], KET34_24820 [msmG], KET34_31665 [msmG], KET34_32600 [msmG], KET34_32625 [msmG], KET34_32760 [msmG], KET34_05895 [msmG], KET34_11895 [msmG], KET34_20525 [msmG]) + KET34_23290 [msmF] group (KET34_23290 [msmF], KET34_24815 [msmF], KET34_31670 [msmF], KET34_32630 [msmF], KET34_32765 [msmF], KET34_05900 [msmF], KET34_11890 [msmF], KET34_16345 [msmF], KET34_20520 [msmF], KET34_23070 [msmF], KET34_32605 [msmF]) + KET34_23075 [msmE] group (KET34_23075 [msmE], KET34_23295 [msmE], KET34_24810 [msmE], KET34_31675 [msmE], KET34_32610 [msmE], KET34_32635 [msmE], KET34_32770 [msmE], KET34_05905 [msmE], KET34_20515 [msmE]) (relation type not given).
  Lactose/L-Arabinose is linked to the complex of KET34_12325 [lacG] + KET34_12320 [lacF] + KET34_12315 [lacE] (relation type not given).
  Mannitol/D-Sorbitol is linked to ugpC (relation type not given).
  D-Methionine is linked to the complex of KET34_28750 [metN]/KET34_04785 [metN] + KET34_28745 [metI]/KET34_04790 [metI] + KET34_28740 [metQ]/KET34_04795 [metQ] (relation type not given).
  Urea is linked to the complex of urtE + urtD + urtC + urtB + urtA (relation type not given).
  Sucrose/Maltose/alpha,alpha-Trehalose is linked to ugpC (relation type not given).
  Pectate/D-Galacturonate is linked to KET34_05415 [togM] (relation type not given).
  Digalacturonate is linked to the complex of KET34_13610 [aguG] + KET34_13605 [aguF] + KET34_13600 [aguE] (relation type not given).
  Aldotetraouronic acid is linked to the complex of KET34_21100 [lplC] group (KET34_21100 [lplC], KET34_26710 [lplC], KET34_27985 [lplC], KET34_28575 [lplC], KET34_00815 [lplC], KET34_01000 [lplC], KET34_29880 [lplC], KET34_30145 [lplC], KET34_05785 [lplC], KET34_33150 [lplC], KET34_08430 [lplC], KET34_08530 [lplC], KET34_09380 [lplC], KET34_11830 [lplC], KET34_11995 [lplC], KET34_12030 [lplC], KET34_15220 [lplC], KET34_15275 [lplC], KET34_15310 [lplC], KET34_15390 [lplC], KET34_15825 [lplC], KET34_16200 [lplC], KET34_17720 [lplC], KET34_17865 [lplC], KET34_18910 [lplC], KET34_19190 [lplC], KET34_19470 [lplC], KET34_19485 [lplC], KET34_19590 [lplC], KET34_19630 [lplC], KET34_19750 [lplC], KET34_20300 [lplC], KET34_01130 [lplC], KET34_05385 [lplC], KET34_05845 [lplC], KET34_06530 [lplC], KET34_08330 [lplC], KET34_09825 [lplC], KET34_11775 [lplC], KET34_15655 [lplC], KET34_16010 [lplC], KET34_17360 [lplC], KET34_19070 [lplC], KET34_20185 [lplC], KET34_25630 [lplC]) + KET34_21105 [lplB] group (KET34_21105 [lplB], KET34_26715 [lplB], KET34_27990 [lplB], KET34_28580 [lplB], KET34_00995 [lplB], KET34_29885 [lplB], KET34_33155 [lplB], KET34_05840 [lplB], KET34_06525 [lplB], KET34_08325 [lplB], KET34_08435 [lplB], KET34_09375 [lplB], KET34_11770 [lplB], KET34_11825 [lplB], KET34_11990 [lplB], KET34_12025 [lplB], KET34_15215 [lplB], KET34_15270 [lplB], KET34_15385 [lplB], KET34_16005 [lplB], KET34_17355 [lplB], KET34_17725 [lplB], KET34_18915 [lplB], KET34_19075 [lplB], KET34_19195 [lplB], KET34_19595 [lplB], KET34_19635 [lplB], KET34_19755 [lplB], KET34_20180 [lplB], KET34_00810 [lplB], KET34_01125 [lplB], KET34_05780 [lplB], KET34_08525 [lplB], KET34_09820 [lplB], KET34_15305 [lplB], KET34_15650 [lplB], KET34_15820 [lplB], KET34_16160 [lplB], KET34_16195 [lplB], KET34_17870 [lplB], KET34_19475 [lplB], KET34_19490 [lplB], KET34_20305 [lplB], KET34_25635 [lplB], KET34_30140 [lplB]) + KET34_21095 [lplA] group (KET34_21095 [lplA], KET34_25625 [lplA], KET34_26705 [lplA], KET34_27100 [lplA], KET34_27110 [lplA], KET34_27980 [lplA], KET34_28585 [lplA], KET34_00805 [lplA], KET34_00990 [lplA], KET34_29865 [lplA], KET34_29870 [lplA], KET34_29875 [lplA], KET34_05340 [lplA], KET34_06570 [lplA], KET34_08320 [lplA], KET34_08440 [lplA], KET34_08510 [lplA], KET34_09385 [lplA], KET34_11835 [lplA], KET34_12000 [lplA], KET34_12020 [lplA], KET34_15225 [lplA], KET34_15290 [lplA], KET34_15315 [lplA], KET34_15395 [lplA], KET34_15645 [lplA], KET34_15815 [lplA], KET34_16545 [lplA], KET34_17350 [lplA], KET34_17375 [lplA], KET34_17730 [lplA], KET34_17860 [lplA], KET34_18905 [lplA], KET34_19175 [lplA], KET34_19200 [lplA], KET34_19465 [lplA], KET34_19505 [lplA], KET34_19610 [lplA], KET34_19625 [lplA], KET34_19760 [lplA], KET34_20175 [lplA], KET34_01135 [lplA], KET34_05810 [lplA], KET34_05850 [lplA], KET34_06535 [lplA], KET34_09830 [lplA], KET34_11780 [lplA], KET34_15810 [lplA], KET34_16000 [lplA], KET34_16205 [lplA], KET34_19065 [lplA], KET34_19585 [lplA], KET34_30125 [lplA], KET34_33145 [lplA], KET34_33720 [lplA]) (relation type not given).
  Oligopeptide is linked to the complex of KET34_24240 [oppC] + KET34_24245 [oppB] + KET34_24250 [oppA] (relation type not given).
  Nickel(2+) is linked to the complex of KET34_28260 [nikE] + KET34_28265 [nikD] + KET34_28270 [nikC] + KET34_28275 [nikB] + nikA (relation type not given).
  Cellobiose is linked to the complex of ugpC + KET34_32410 [cebG]/KET34_16140 [cebG] + KET34_32405 [cebF]/KET34_16135 [cebF] + KET34_32400 [cebE]/KET34_16130 [cebE] (relation type not given).
  Chitobiose is linked to the complex of KET34_25090 [chiG] + KET34_25095 [chiF] + KET34_25100 [chiE] (relation type not given).
  alpha-1,5-L-Arabinobiose/alpha-1,5-L-Arabinotriose/alpha-1,5-L-Arabinotetraose is linked to the complex of ugpC + KET34_17895 [araQ]/KET34_18425 [araQ] + KET34_17900 [araP]/KET34_18430 [araP] + KET34_17905 [araN]/KET34_18435 [araN] (relation type not given).
  Chitobiose is linked to ugpC (relation type not given).
  Xylobiose is linked to KET34_11885 [bxlE] (relation type not given).
  Fe(III)hydroxamate is linked to the complex of KET34_25670 [fhuD] + KET34_25665 [fhuB] (relation type not given).
  D-Glucose/D-Mannose is linked to ugpC (relation type not given).
  Adenosine/Inosine/Uridine is linked to the complex of KET34_02210 [bmpA]/KET34_02685 [bmpA]/KET34_09420 [bmpA] + KET34_02225 [nupC]/KET34_09435 [nupC] + KET34_02215 [nupA]/KET34_09425 [nupA] + KET34_02220 [nupB]/KET34_09430 [nupB] (relation type not given).
  Zinc cation is linked to the complex of KET34_23020 [znuC]/KET34_17160 [znuC] + KET34_23015 [znuB]/KET34_17165 [znuB] + KET34_23025 [znuA]/KET34_17170 [znuA] (relation type not given).
  Zinc cation/Manganese/Fe2+ is linked to the complex of KET34_28800 [troB] + KET34_28790 [troD] + KET34_28795 [troC] + KET34_28805 [troA] (relation type not given).
  Methyl beta-D-galactoside is linked to the complex of KET34_05995 [mglA] + mglC + mglB (relation type not given).
  AI-2/D-Ribose/D-Xylose is linked to the complex of KET34_20455 [rbsA] + rbsC + rbsB/KET34_26915 [rbsB]/KET34_05985 [rbsB] (relation type not given).
  Biotin is linked to KET34_29780 [bioY]/KET34_14975 [bioY] (relation type not given).
  Biotin is linked to the complex of KET34_29765 [ecfT]/KET34_30285 [ecfT]/KET34_04775 [ecfT] + KET34_29775 [ecfA1]/KET34_14980 [ecfA1] + KET34_29780 [bioY]/KET34_14975 [bioY] + KET34_29770 [ecfA2] (relation type not given).
  sn-Glycerol 3-phosphate is linked to the complex of KET34_07285 [ugpE] + KET34_07280 [ugpA] + KET34_07290 [ugpB]/KET34_18865 [ugpB] (relation type not given).

Genes
  KET34_02610: sulfate ABC transporter substrate-binding protein [K23163]
  KET34_07730: sulfate ABC transporter substrate-binding protein [K23163]
  cysT (KET34_02615): sulfate ABC transporter permease subunit CysT [K02046]
  cysT (KET34_07715): sulfate ABC transporter permease subunit CysT [K02046]
  cysW (KET34_02620): sulfate ABC transporter permease subunit CysW [K02047]
  KET34_07720: sulfate ABC transporter permease subunit [K02047]
  KET34_07725: ABC transporter ATP-binding protein [K02045; EC 7.3.2.3]
  KET34_23320: aliphatic sulfonate ABC transporter substrate-binding protein [K15551]
  KET34_23325: ABC transporter permease subunit [K15552]
  KET34_04715: ABC transporter substrate-binding protein [K15553]
  KET34_04710: ABC transporter permease subunit [K15554]
  KET34_04705: ATP-binding cassette domain-containing protein [K15555; EC 7.6.2.14]
  KET34_04685: ABC transporter substrate-binding protein [K15598]
  KET34_04690: ABC transporter permease [K15599]
  KET34_04695: ABC transporter ATP-binding protein [K15600]
  modA (KET34_28210): molybdate ABC transporter substrate-binding protein [K02020]
  modB (KET34_28205): molybdate ABC transporter permease subunit [K02018]
  KET34_01775: ABC transporter substrate-binding protein [K02012]
  KET34_19945: extracellular solute-binding protein [K02012]
  KET34_01780: iron ABC transporter permease [K02011]
  KET34_19940: iron ABC transporter permease [K02011]
  KET34_01770: ABC transporter ATP-binding protein [K02010; EC 7.2.2.7]
  KET34_32075: ABC transporter substrate-binding protein [K11069]
  KET34_32080: ABC transporter permease [K11070]
  KET34_32085: ABC transporter permease [K11071]
  KET34_32090: ABC transporter ATP-binding protein [K11072; EC 7.6.2.11]
  KET34_17075: ABC transporter ATP-binding protein [K11072; EC 7.6.2.11]
  KET34_07305: ABC transporter permease subunit [K02001]
  KET34_07310: glycine betaine/L-proline ABC transporter ATP-binding protein [K02000; EC 7.6.2.9]
  opuFB (KET34_14740): osmoprotectant update ABC transporter permease/substrate-binding subunit OpuFB [K05845, K05846]
  KET34_14735: ABC transporter ATP-binding protein [K05847; EC 7.6.2.9]
  ugpC (KET34_00725): sn-glycerol-3-phosphate ABC transporter ATP-binding protein UgpC [K10112; EC 7.5.2.-]
  ugpC (KET34_01840): sn-glycerol-3-phosphate ABC transporter ATP-binding protein UgpC [K10112; EC 7.5.2.-]
  KET34_05045: maltose ABC transporter substrate-binding protein [K15770]
  KET34_05050: sugar ABC transporter permease [K15771]
  KET34_05055: sugar ABC transporter permease [K15772]
  KET34_23075: extracellular solute-binding protein [K10117]
  KET34_23295: extracellular solute-binding protein [K10117]
  KET34_24810: carbohydrate ABC transporter substrate-binding protein [K10117]
  KET34_31675: extracellular solute-binding protein [K10117]
  KET34_32610: extracellular solute-binding protein [K10117]
  KET34_32635: extracellular solute-binding protein [K10117]
  KET34_32770: extracellular solute-binding protein [K10117]
  KET34_05905: extracellular solute-binding protein [K10117]
  KET34_20515: carbohydrate ABC transporter substrate-binding protein [K10117]
  KET34_23290: sugar ABC transporter permease [K10118]
  KET34_24815: sugar ABC transporter permease [K10118]
  KET34_31670: sugar ABC transporter permease [K10118]
  KET34_32630: sugar ABC transporter permease [K10118]
  KET34_32765: sugar ABC transporter permease [K10118]
  KET34_05900: sugar ABC transporter permease [K10118]
  KET34_11890: sugar ABC transporter permease [K10118]
  KET34_16345: sugar ABC transporter permease [K10118]
  KET34_20520: sugar ABC transporter permease [K10118]
  KET34_23070: sugar ABC transporter permease [K10118]
  KET34_32605: sugar ABC transporter permease [K10118]
  KET34_23065: carbohydrate ABC transporter permease [K10119]
  KET34_23285: carbohydrate ABC transporter permease [K10119]
  KET34_24820: carbohydrate ABC transporter permease [K10119]
  KET34_31665: carbohydrate ABC transporter permease [K10119]
  KET34_32600: carbohydrate ABC transporter permease [K10119]
  KET34_32625: carbohydrate ABC transporter permease [K10119]
  KET34_32760: carbohydrate ABC transporter permease [K10119]
  KET34_05895: carbohydrate ABC transporter permease [K10119]
  KET34_11895: carbohydrate ABC transporter permease [K10119]
  KET34_20525: carbohydrate ABC transporter permease [K10119]
  KET34_12315: ABC transporter substrate-binding protein [K10188]
  KET34_12320: sugar ABC transporter permease [K10189]
  KET34_12325: carbohydrate ABC transporter permease [K10190]
  KET34_05415: sugar ABC transporter permease [K10193]
  KET34_13600: sugar ABC transporter substrate-binding protein [K17241]
  KET34_13605: sugar ABC transporter permease [K17242]
  KET34_13610: carbohydrate ABC transporter permease [K17243]
  KET34_21095: extracellular solute-binding protein [K17318]
  KET34_25625: extracellular solute-binding protein [K17318]
  KET34_26705: ABC transporter substrate-binding protein [K17318]
  KET34_27100: extracellular solute-binding protein [K17318]
  KET34_27110: extracellular solute-binding protein [K17318]
  KET34_27980: extracellular solute-binding protein [K17318]
  KET34_28585: ABC transporter substrate-binding protein [K17318]
  KET34_00805: extracellular solute-binding protein [K17318]
  KET34_00990: extracellular solute-binding protein [K17318]
  KET34_29865: ABC transporter substrate-binding protein [K17318]
  KET34_29870: ABC transporter substrate-binding protein [K17318]
  KET34_29875: ABC transporter substrate-binding protein [K17318]
  KET34_05340: extracellular solute-binding protein [K17318]
  KET34_06570: ABC transporter substrate-binding protein [K17318]
  KET34_08320: extracellular solute-binding protein [K17318]
  KET34_08440: extracellular solute-binding protein [K17318]
  KET34_08510: ABC transporter substrate-binding protein [K17318]
  KET34_09385: extracellular solute-binding protein [K17318]
  KET34_11835: extracellular solute-binding protein [K17318]
  KET34_12000: ABC transporter substrate-binding protein [K17318]
  KET34_12020: extracellular solute-binding protein [K17318]
  KET34_15225: extracellular solute-binding protein [K17318]
  KET34_15290: extracellular solute-binding protein [K17318]
  KET34_15315: extracellular solute-binding protein [K17318]
  KET34_15395: extracellular solute-binding protein [K17318]
  KET34_15645: extracellular solute-binding protein [K17318]
  KET34_15815: extracellular solute-binding protein [K17318]
  KET34_16545: extracellular solute-binding protein [K17318]
  KET34_17350: extracellular solute-binding protein [K17318]
  KET34_17375: extracellular solute-binding protein [K17318]
  KET34_17730: extracellular solute-binding protein [K17318]
  KET34_17860: ABC transporter substrate-binding protein [K17318]
  KET34_18905: extracellular solute-binding protein [K17318]
  KET34_19175: extracellular solute-binding protein [K17318]
  KET34_19200: extracellular solute-binding protein [K17318]
  KET34_19465: extracellular solute-binding protein [K17318]
  KET34_19505: extracellular solute-binding protein [K17318]
  KET34_19610: ABC transporter substrate-binding protein [K17318]
  KET34_19625: ABC transporter substrate-binding protein [K17318]
  KET34_19760: extracellular solute-binding protein [K17318]
  KET34_20175: extracellular solute-binding protein [K17318]
  KET34_01135: extracellular solute-binding protein [K17318]
  KET34_05810: extracellular solute-binding protein [K17318]
  KET34_05850: ABC transporter substrate-binding protein [K17318]
  KET34_06535: extracellular solute-binding protein [K17318]
  KET34_09830: ABC transporter substrate-binding protein [K17318]
  KET34_11780: extracellular solute-binding protein [K17318]
  KET34_15810: extracellular solute-binding protein [K17318]
  KET34_16000: extracellular solute-binding protein [K17318]
  KET34_16205: ABC transporter substrate-binding protein [K17318]
  KET34_19065: ABC transporter substrate-binding protein [K17318]
  KET34_19585: extracellular solute-binding protein [K17318]
  KET34_30125: extracellular solute-binding protein [K17318]
  KET34_33145: extracellular solute-binding protein [K17318]
  KET34_33720: extracellular solute-binding protein [K17318]
  KET34_21105: sugar ABC transporter permease [K17319]
  KET34_26715: sugar ABC transporter permease [K17319]
  KET34_27990: sugar ABC transporter permease [K17319]
  KET34_28580: sugar ABC transporter permease [K17319]
  KET34_00995: sugar ABC transporter permease [K17319]
  KET34_29885: sugar ABC transporter permease [K17319]
  KET34_33155: sugar ABC transporter permease [K17319]
  KET34_05840: sugar ABC transporter permease [K17319]
  KET34_06525: sugar ABC transporter permease [K17319]
  KET34_08325: sugar ABC transporter permease [K17319]
  KET34_08435: sugar ABC transporter permease [K17319]
  KET34_09375: sugar ABC transporter permease [K17319]
  KET34_11770: sugar ABC transporter permease [K17319]
  KET34_11825: sugar ABC transporter permease [K17319]
  KET34_11990: sugar ABC transporter permease [K17319]
  KET34_12025: sugar ABC transporter permease [K17319]
  KET34_15215: sugar ABC transporter permease [K17319]
  KET34_15270: sugar ABC transporter permease [K17319]
  KET34_15385: sugar ABC transporter permease [K17319]
  KET34_16005: sugar ABC transporter permease [K17319]
  KET34_17355: sugar ABC transporter permease [K17319]
  KET34_17725: sugar ABC transporter permease [K17319]
  KET34_18915: sugar ABC transporter permease [K17319]
  KET34_19075: sugar ABC transporter permease [K17319]
  KET34_19195: sugar ABC transporter permease [K17319]
  KET34_19595: sugar ABC transporter permease [K17319]
  KET34_19635: sugar ABC transporter permease [K17319]
  KET34_19755: sugar ABC transporter permease [K17319]
  KET34_20180: sugar ABC transporter permease [K17319]
  KET34_00810: sugar ABC transporter permease [K17319]
  KET34_01125: sugar ABC transporter permease [K17319]
  KET34_05780: sugar ABC transporter permease [K17319]
  KET34_08525: sugar ABC transporter permease [K17319]
  KET34_09820: sugar ABC transporter permease [K17319]
  KET34_15305: sugar ABC transporter permease [K17319]
  KET34_15650: sugar ABC transporter permease [K17319]
  KET34_15820: sugar ABC transporter permease [K17319]
  KET34_16160: sugar ABC transporter permease [K17319]
  KET34_16195: sugar ABC transporter permease [K17319]
  KET34_17870: sugar ABC transporter permease [K17319]
  KET34_19475: sugar ABC transporter permease [K17319]
  KET34_19490: sugar ABC transporter permease [K17319]
  KET34_20305: sugar ABC transporter permease [K17319]
  KET34_25635: sugar ABC transporter permease [K17319]
  KET34_30140: sugar ABC transporter permease [K17319]
  KET34_21100: carbohydrate ABC transporter permease [K17320]
  KET34_26710: carbohydrate ABC transporter permease [K17320]
  KET34_27985: carbohydrate ABC transporter permease [K17320]
  KET34_28575: carbohydrate ABC transporter permease [K17320]
  KET34_00815: carbohydrate ABC transporter permease [K17320]
  KET34_01000: carbohydrate ABC transporter permease [K17320]
  KET34_29880: carbohydrate ABC transporter permease [K17320]
  KET34_30145: carbohydrate ABC transporter permease [K17320]
  KET34_05785: carbohydrate ABC transporter permease [K17320]
  KET34_33150: carbohydrate ABC transporter permease [K17320]
  KET34_08430: carbohydrate ABC transporter permease [K17320]
  KET34_08530: carbohydrate ABC transporter permease [K17320]
  KET34_09380: carbohydrate ABC transporter permease [K17320]
  KET34_11830: carbohydrate ABC transporter permease [K17320]
  KET34_11995: carbohydrate ABC transporter permease [K17320]
  KET34_12030: carbohydrate ABC transporter permease [K17320]
  KET34_15220: carbohydrate ABC transporter permease [K17320]
  KET34_15275: carbohydrate ABC transporter permease [K17320]
  KET34_15310: carbohydrate ABC transporter permease [K17320]
  KET34_15390: carbohydrate ABC transporter permease [K17320]
  KET34_15825: carbohydrate ABC transporter permease [K17320]
  KET34_16200: carbohydrate ABC transporter permease [K17320]
  KET34_17720: carbohydrate ABC transporter permease [K17320]
  KET34_17865: carbohydrate ABC transporter permease [K17320]
  KET34_18910: carbohydrate ABC transporter permease [K17320]
  KET34_19190: carbohydrate ABC transporter permease [K17320]
  KET34_19470: carbohydrate ABC transporter permease [K17320]
  KET34_19485: carbohydrate ABC transporter permease [K17320]
  KET34_19590: carbohydrate ABC transporter permease [K17320]
  KET34_19630: carbohydrate ABC transporter permease [K17320]
  KET34_19750: carbohydrate ABC transporter permease [K17320]
  KET34_20300: carbohydrate ABC transporter permease [K17320]
  KET34_01130: carbohydrate ABC transporter permease [K17320]
  KET34_05385: carbohydrate ABC transporter permease [K17320]
  KET34_05845: carbohydrate ABC transporter permease [K17320]
  KET34_06530: carbohydrate ABC transporter permease [K17320]
  KET34_08330: carbohydrate ABC transporter permease [K17320]
  KET34_09825: carbohydrate ABC transporter permease [K17320]
  KET34_11775: carbohydrate ABC transporter permease [K17320]
  KET34_15655: carbohydrate ABC transporter permease [K17320]
  KET34_16010: carbohydrate ABC transporter permease [K17320]
  KET34_17360: carbohydrate ABC transporter permease [K17320]
  KET34_19070: carbohydrate ABC transporter permease [K17320]
  KET34_20185: carbohydrate ABC transporter permease [K17320]
  KET34_25630: carbohydrate ABC transporter permease [K17320]
  KET34_32400: carbohydrate ABC transporter substrate-binding protein [K10240]
  KET34_16130: extracellular solute-binding protein [K10240]
  KET34_32405: sugar ABC transporter permease [K10241]
  KET34_16135: sugar ABC transporter permease [K10241]
  KET34_32410: carbohydrate ABC transporter permease [K10242]
  KET34_16140: carbohydrate ABC transporter permease [K10242]
  KET34_25100: sugar ABC transporter substrate-binding protein [K17244]
  KET34_25095: sugar ABC transporter permease [K17245]
  KET34_25090: carbohydrate ABC transporter permease [K17246]
  KET34_17905: carbohydrate ABC transporter substrate-binding protein [K17234]
  KET34_18435: extracellular solute-binding protein [K17234]
  KET34_17900: sugar ABC transporter permease [K17235]
  KET34_18430: sugar ABC transporter permease [K17235]
  KET34_17895: carbohydrate ABC transporter permease [K17236]
  KET34_18425: carbohydrate ABC transporter permease [K17236]
  KET34_11885: extracellular solute-binding protein [K17326]
  KET34_26900: sugar-binding protein [K10546]
  KET34_26890: sugar ABC transporter permease [K10547]
  KET34_26895: sugar ABC transporter ATP-binding protein [K10548; EC 7.5.2.-]
  KET34_02210: BMP family protein [K07335]
  KET34_02685: BMP family ABC transporter substrate-binding protein [K07335]
  KET34_09420: BMP family ABC transporter substrate-binding protein [K07335]
  KET34_02220: ABC transporter permease [K23535]
  KET34_09430: ABC transporter permease [K23535]
  KET34_02225: ABC transporter permease [K23536]
  KET34_09435: ABC transporter permease [K23536]
  KET34_02215: ABC transporter ATP-binding protein [K23537]
  KET34_09425: ABC transporter ATP-binding protein [K23537]
  KET34_26915: substrate-binding domain-containing protein [K10439]
  KET34_05985: substrate-binding domain-containing protein [K10439]
  rbsB (KET34_20445): ribose ABC transporter substrate-binding protein RbsB [K10439]
  rbsC (KET34_20450): ribose ABC transporter permease [K10440]
  KET34_20455: sugar ABC transporter ATP-binding protein [K10441; EC 7.5.2.7]
  rbsD (KET34_20460): D-ribose pyranase [K06726; EC 5.4.99.62]
  mglB (KET34_05990): galactose/glucose ABC transporter substrate-binding protein MglB [K10540]
  mglC (KET34_06000): galactose/methyl galactoside ABC transporter permease MglC [K10541]
  KET34_05995: sugar ABC transporter ATP-binding protein [K10542; EC 7.5.2.11]
  KET34_07290: ABC transporter substrate-binding protein [K05813]
  KET34_18865: ABC transporter substrate-binding protein [K05813]
  KET34_07280: sugar ABC transporter permease [K05814]
  KET34_07285: carbohydrate ABC transporter permease [K05815]
  KET34_26630: phosphate ABC transporter substrate-binding protein [K02040]
  KET34_02440: phosphate ABC transporter substrate-binding protein [K02040]
  pstC (KET34_26625): phosphate ABC transporter permease subunit PstC [K02037]
  pstC (KET34_02445): phosphate ABC transporter permease subunit PstC [K02037]
  pstA (KET34_26620): phosphate ABC transporter permease PstA [K02038]
  pstA (KET34_02450): phosphate ABC transporter permease PstA [K02038]
  pstB (KET34_26615): phosphate ABC transporter ATP-binding protein [K02036; EC 7.3.2.1]
  pstB (KET34_02455): phosphate ABC transporter ATP-binding protein [K02036; EC 7.3.2.1]
  pstB (KET34_10560): phosphate ABC transporter ATP-binding protein [K02036; EC 7.3.2.1]
  KET34_05590: phosphate/phosphite/phosphonate ABC transporter substrate-binding protein [K02044]
  KET34_13635: phosphate/phosphite/phosphonate ABC transporter substrate-binding protein [K02044]
  phnE (KET34_05600): phosphonate ABC transporter, permease protein PhnE [K02042]
  phnE (KET34_05605): phosphonate ABC transporter, permease protein PhnE [K02042]
  phnE (KET34_13645): phosphonate ABC transporter, permease protein PhnE [K02042]
  phnE (KET34_13650): phosphonate ABC transporter, permease protein PhnE [K02042]
  phnE (KET34_18835): phosphonate ABC transporter, permease protein PhnE [K02042]
  phnC (KET34_05595): phosphonate ABC transporter ATP-binding protein [K02041; EC 7.3.2.2]
  phnC (KET34_13640): phosphonate ABC transporter ATP-binding protein [K02041; EC 7.3.2.2]
  phnC (KET34_18840): phosphonate ABC transporter ATP-binding protein [K02041; EC 7.3.2.2]
  KET34_20855: ATP-binding cassette domain-containing protein [K02041; EC 7.3.2.2]
  KET34_16600: amino acid ABC transporter substrate-binding protein/permease [K10036]
  KET34_16605: amino acid ABC transporter ATP-binding protein [K10038; EC 7.4.2.1]
  KET34_02090: transporter substrate-binding domain-containing protein [K10039]
  KET34_02080: amino acid ABC transporter permease [K10040]
  KET34_02085: amino acid ABC transporter permease [K10040]
  KET34_02095: amino acid ABC transporter ATP-binding protein [K10041; EC 7.4.2.1]
  KET34_29925: amino acid ABC transporter substrate-binding protein [K02424]
  KET34_29920: amino acid ABC transporter permease [K10009]
  KET34_29915: amino acid ABC transporter ATP-binding protein [K10010; EC 7.4.2.1]
  KET34_28190: transporter substrate-binding domain-containing protein [K16957]
  KET34_28185: amino acid ABC transporter permease [K16958]
  KET34_28180: amino acid ABC transporter permease [K16959]
  KET34_28175: amino acid ABC transporter ATP-binding protein [K16960; EC 7.4.2.1]
  KET34_01630: transporter substrate-binding domain-containing protein [K23059]
  KET34_20805: ABC transporter substrate-binding protein/permease [K17077]
  KET34_01635: amino acid ABC transporter permease [K17077]
  KET34_20800: amino acid ABC transporter ATP-binding protein [K23060; EC 7.4.2.1]
  KET34_28740: MetQ/NlpA family ABC transporter substrate-binding protein [K02073]
  KET34_04795: ABC transporter substrate-binding protein [K02073]
  KET34_28745: ABC transporter permease [K02072]
  KET34_04790: ABC transporter permease [K02072]
  KET34_28750: methionine ABC transporter ATP-binding protein [K02071]
  KET34_04785: ATP-binding cassette domain-containing protein [K02071]
  urtA (KET34_07510): urea ABC transporter substrate-binding protein [K11959]
  urtB (KET34_07515): urea ABC transporter permease subunit UrtB [K11960]
  urtC (KET34_07520): urea ABC transporter permease subunit UrtC [K11961]
  urtD (KET34_07525): urea ABC transporter ATP-binding protein UrtD [K11962]
  urtE (KET34_07530): urea ABC transporter ATP-binding subunit UrtE [K11963]
  KET34_24250: peptide ABC transporter substrate-binding protein [K15580]
  KET34_24245: ABC transporter permease [K15581]
  KET34_24240: ABC transporter permease [K15582]
  nikA (KET34_28280): nickel ABC transporter substrate-binding protein [K15584]
  KET34_28275: ABC transporter permease [K15585]
  KET34_28270: ABC transporter permease [K15586]
  KET34_28265: ABC transporter ATP-binding protein [K15587; EC 7.2.2.11]
  KET34_28260: ABC transporter ATP-binding protein [K10824; EC 7.2.2.11]
  KET34_17525: ABC transporter ATP-binding protein [K13896]
  KET34_25670: iron-siderophore ABC transporter substrate-binding protein [K23227]
  KET34_25665: iron ABC transporter permease [K23228]
  KET34_23025: zinc ABC transporter substrate-binding protein [K09815]
  KET34_17170: zinc ABC transporter substrate-binding protein [K09815]
  KET34_23015: metal ABC transporter permease [K09816]
  KET34_17165: metal ABC transporter permease [K09816]
  KET34_23020: ABC transporter ATP-binding protein [K09817; EC 7.2.2.20]
  KET34_17160: metal ABC transporter ATP-binding protein [K09817; EC 7.2.2.20]
  KET34_28805: zinc ABC transporter substrate-binding protein [K11707]
  KET34_28795: metal ABC transporter permease [K11708]
  KET34_28790: metal ABC transporter permease [K11709]
  KET34_28800: metal ABC transporter ATP-binding protein [K11710; EC 7.2.2.5]
  KET34_29780: biotin transporter BioY [K03523]
  KET34_14975: biotin transporter BioY [K03523]
  KET34_29765: energy-coupling factor transporter transmembrane protein EcfT [K16785]
  KET34_30285: energy-coupling factor transporter transmembrane protein EcfT [K16785]
  KET34_04775: energy-coupling factor transporter transmembrane protein EcfT [K16785]
  KET34_29775: energy-coupling factor transporter ATPase [K16786; EC 7.-.-.-]
  KET34_14980: ATP-binding cassette domain-containing protein [K16786; EC 7.-.-.-]
  KET34_29770: energy-coupling factor transporter ATPase [K16787; EC 7.-.-.-]
  KET34_08610: ABC transporter permease [K09813]
  KET34_08615: ABC transporter ATP-binding protein [K09814; EC 7.6.2.-]
  KET34_09005: ABC transporter permease [K11632]
  KET34_20035: ABC transporter permease [K11632]
  KET34_09000: ABC transporter ATP-binding protein [K11631]
  KET34_20040: ABC transporter ATP-binding protein [K11631]
  KET34_02500: ABC transporter permease [K20460]
  KET34_02505: ABC transporter permease [K20461]
  KET34_02495: ABC transporter ATP-binding protein [K20459]
  KET34_20645: ABC transporter permease subunit [K19341]
  ccmA (KET34_20640): heme ABC exporter ATP-binding protein CcmA [K19340]
  ftsX (KET34_31010): permease-like cell division protein FtsX [K09811]
  ftsE (KET34_31015): cell division ATP-binding protein FtsE [K09812]
  KET34_06135: hypothetical protein [K16919]
  KET34_06130: ABC transporter ATP-binding protein [K16921]
  KET34_21800: ABC transporter ATP-binding protein [K18889]
  KET34_06515: ABC transporter ATP-binding protein [K18889]
  KET34_13130: ATP-binding cassette domain-containing protein [K18889]
  KET34_21795: ABC transporter ATP-binding protein [K18890]
  KET34_06510: ABC transporter ATP-binding protein [K18890]
  KET34_13125: ABC transporter ATP-binding protein [K18890]
  KET34_27415: ABC transporter ATP-binding protein [K18104; EC 7.6.2.2]
  KET34_17440: ABC transporter ATP-binding protein [K18104; EC 7.6.2.2]
  KET34_17445: ABC transporter ATP-binding protein [K18104; EC 7.6.2.2]
  KET34_05495: ABC transporter ATP-binding protein [K18887]
  KET34_32275: ABC transporter ATP-binding protein [K18887]
  KET34_06035: ABC transporter ATP-binding protein [K18887]
  KET34_05500: ABC transporter ATP-binding protein [K18888]
  KET34_32270: ABC transporter ATP-binding protein [K18888]
  KET34_06030: ABC transporter ATP-binding protein [K18888]
  cydC (KET34_32465): thiol reductant ABC exporter subunit CydC [K16012]
  cydC (KET34_20615): thiol reductant ABC exporter subunit CydC [K16012]
  cydD (KET34_32470): thiol reductant ABC exporter subunit CydD [K16013]
  cydD (KET34_20620): thiol reductant ABC exporter subunit CydD [K16013]
  KET34_15545: Lsa family ABC-F type ribosomal protection protein [K19350]

Name of this pathway: ABC transporters - Paenibacillus pabuli
KEGG pathway ppab02010
Class: Environmental Information Processing > Membrane transport
